Organism: Halovenus carboxidivorans. Proteins placed by automatic annotation (unreviewed entries).

Sub-pathway: 5-amino-1-(5-phospho-D-ribosyl)imidazole from N(2)-formyl-N(1)-(5-phospho-D-ribosyl)glycinamide
Step 1 of 2: phosphoribosylformylglycinamidine synthase (EC 6.3.5.3). Genes: purL (GRX03_07320, A0A6B0T7X9), purS (GRX03_10730, A0A6B0TA04)
  N(2)-formyl-N(1)-(5-phospho-beta-D-ribosyl)glycinamide + L-glutamine + ATP + H2O = 2-formamido-N(1)-(5-O-phospho-beta-D-ribosyl)acetamidine + L-glutamate + ADP + phosphate + H(+) [RHEA:17129]
Step 1 of 2: phosphoribosylformylglycinamidine synthase (EC 6.3.5.3); glutaminase (EC 3.5.1.2). Genes: purQ (GRX03_10725, A0A6B0TAZ6)
  N(2)-formyl-N(1)-(5-phospho-beta-D-ribosyl)glycinamide + L-glutamine + ATP + H2O = 2-formamido-N(1)-(5-O-phospho-beta-D-ribosyl)acetamidine + L-glutamate + ADP + phosphate + H(+) [RHEA:17129]
  L-glutamine + H2O = L-glutamate + NH4(+) [RHEA:15889]
Step 2 of 2: phosphoribosylformylglycinamidine cyclo-ligase (EC 6.3.3.1). Genes: purM (GRX03_08355, A0A6B0T7N9)
  2-formamido-N(1)-(5-O-phospho-beta-D-ribosyl)acetamidine + ATP = 5-amino-1-(5-phospho-beta-D-ribosyl)imidazole + ADP + phosphate + H(+) [RHEA:23032]

Sub-pathway: 5-amino-1-(5-phospho-D-ribosyl)imidazole-4-carboxylate from 5-amino-1-(5-phospho-D-ribosyl)imidazole (N5-CAIR route)
Step 1 of 2: 5-(carboxyamino)imidazole ribonucleotide synthase (EC 6.3.4.18). Genes: purK (GRX03_13275, A0A6B0T8L9)
  5-amino-1-(5-phospho-beta-D-ribosyl)imidazole + hydrogencarbonate + ATP = 5-carboxyamino-1-(5-phospho-D-ribosyl)imidazole + ADP + phosphate + 2 H(+) [RHEA:19317]
Step 2 of 2: 5-(carboxyamino)imidazole ribonucleotide mutase (EC 5.4.99.18). Genes: purE (GRX03_02105, A0A6B0T591)
  5-carboxyamino-1-(5-phospho-D-ribosyl)imidazole + H(+) = 5-amino-1-(5-phospho-D-ribosyl)imidazole-4-carboxylate [RHEA:13193]

Sub-pathway: 5-amino-1-(5-phospho-D-ribosyl)imidazole-4-carboxamide from 5-amino-1-(5-phospho-D-ribosyl)imidazole-4-carboxylate
Step 1 of 2: phosphoribosylaminoimidazolesuccinocarboxamide synthase (EC 6.3.2.6). Genes: purC (GRX03_08055, A0A6B0T0X6)
  5-amino-1-(5-phospho-D-ribosyl)imidazole-4-carboxylate + L-aspartate + ATP = (2S)-2-[5-amino-1-(5-phospho-beta-D-ribosyl)imidazole-4-carboxamido]succinate + ADP + phosphate + 2 H(+) [RHEA:22628]
Step 2 of 2: adenylosuccinate lyase (EC 4.3.2.2). Genes: purB (GRX03_06550, A0A6B0T6R5)
  (2S)-2-[5-amino-1-(5-phospho-beta-D-ribosyl)imidazole-4-carboxamido]succinate = 5-amino-1-(5-phospho-beta-D-ribosyl)imidazole-4-carboxamide + fumarate [RHEA:23920]
  N(6)-(1,2-dicarboxyethyl)-AMP = fumarate + AMP [RHEA:16853]

Sub-pathway: IMP from 5-formamido-1-(5-phospho-D-ribosyl)imidazole-4-carboxamide
Step 1 of 1: IMP cyclohydrolase (EC 3.5.4.10). Genes: purO (GRX03_08700, A0A6B0T8W5)
  IMP + H2O = 5-formamido-1-(5-phospho-D-ribosyl)imidazole-4-carboxamide [RHEA:18445]

Sub-pathway: N(1)-(5-phospho-D-ribosyl)glycinamide from 5-phospho-alpha-D-ribose 1-diphosphate
Step 1 of 2: amidophosphoribosyltransferase (EC 2.4.2.14). Genes: purF (GRX03_13515, A0A6B0THE7)
  5-phospho-beta-D-ribosylamine + L-glutamate + diphosphate = 5-phospho-alpha-D-ribose 1-diphosphate + L-glutamine + H2O [RHEA:14905]
Step 2 of 2: phosphoribosylamine--glycine ligase (EC 6.3.4.13). Genes: purD (GRX03_03225, A0A6B0T5M4)
  5-phospho-beta-D-ribosylamine + glycine + ATP = N(1)-(5-phospho-beta-D-ribosyl)glycinamide + ADP + phosphate + H(+) [RHEA:17453]

Pathway: IMP biosynthesis via de novo pathway (purine metabolism) in Halovenus carboxidivorans.
